Pathway: Mannose type O-glycan biosynthesis - Raphidiopsis curvata
KEGG pathway rcs00515
Organism: Raphidiopsis curvata (Prokaryotes > Bacteria > Cyanobacteriota > Raphidiopsis)
Genes are placed on KEGG's reference pathway by orthology. The organism may not use every step.
Class: Metabolism > Glycan biosynthesis and metabolism

Biosynthesis of mammalian O-mannosyl glycans is initiated by the transfer of mannose from mannose-P-Dol to serine or threonine residue, followed by extensions with N-acetylglucosamine (GlcNAc) and galactose (Gal) to generate core M1, M2 and M3 glycans. Core M1 and M2 glycans can then be further attached by fucose residues, sialic acid terminals and sulfatded glucuroinc acid terminals. Core M3 glycan is involved in the synthesis of alpha-dystroglycan, a heavily glycosylated protein found in muscle and brain tissues. Core M3 glycan contains a tandem repeat of ribitol 5-phosphate (Rbo5P) and -alpha3-GlcA-beta3-Xyl- repeating structures. Defects of genes encoding core glycans and modified core M3 glycans are associated with various congenital diseases, such as muscular dystrophies caused by reduced O-mannosylation of alpha-dystroglycan in skeletal muscles.

## Reactions
* Dolichyl phosphate D-mannose + [Protein]-L-serine => (Man)1 (Ser/Thr)1. Dolichyl phosphate D-mannose + [Protein]-L-serine <=> Dolichyl phosphate + G13027 (R07620, EC 2.4.1.109). Catalysed by dolichyl-phosphate-mannose-protein mannosyltransferase: NIES932_16370.
